A KEGG organism pathway
Organism: Phosphitispora sp. TUW77 (Prokaryotes > Bacteria > Clostridia > Phosphitispora)
Genes are placed on KEGG's reference pathway by orthology. The organism may not use every step.
Only part of this genome's gene assignments is listed here.

Reaction sequence 1 (genes listed for only part of it)
(1) D-Glucose 1-phosphate => UDP-glucose. UTP + D-Glucose 1-phosphate <=> Diphosphate + UDP-glucose (R00289, EC 2.7.7.9). Catalysed by UTP--glucose-1-phosphate uridylyltransferase: galU (ABFY19_10430).
(2) UDP-glucose => Amylose. Reaction R00292.
(3) From the substrate of step 1: D-Glucose 1-phosphate => ADP-glucose. Reaction R00948.
(4) ADP-glucose => Amylose. ADP-glucose + Amylose <=> ADP + Amylose (R02421, EC 2.4.1.21). Catalysed by starch synthase: glgA (ABFY19_04400), glgA (ABFY19_04420).
(5) Amylose <=> Starch (R02110, EC 2.4.1.18). Catalysed by 1,4-alpha-glucan branching enzyme: ABFY19_10415.

This pathway is Starch and sucrose metabolism - Phosphitispora sp. TUW77.
KEGG pathway phos00500
Class: Metabolism > Carbohydrate metabolism
